Pathway: Biosynthesis of unsaturated fatty acids - Microcella humidisoli
KEGG pathway mhum01040
Organism: Microcella humidisoli (Prokaryotes > Bacteria > Actinomycetota > Microcella)
Derived from the reference map by orthology, which does not show that the pathway is active here.
Class: Metabolism > Lipid metabolism

Reactions:
- (6Z,9Z,12Z,15Z,18Z,21Z)-Tetracosahexaenoyl-CoA => (2E,6Z,9Z,12Z,15Z,18Z,21Z)-Tetracosaheptaenoyl-CoA. (6Z,9Z,12Z,15Z,18Z,21Z)-Tetracosahexaenoyl-CoA + Oxygen <=> (2E,6Z,9Z,12Z,15Z,18Z,21Z)-Tetracosaheptaenoyl-CoA + Hydrogen peroxide (R07934, EC 1.3.3.6). Catalysed by acyl-CoA oxidase: NNL39_04290.
- (6Z,9Z,12Z,15Z,18Z)-Tetracosapentaenoyl-CoA => (2E,6Z,9Z,12Z,15Z,18Z)-Tetracosahexaenoyl-CoA. (6Z,9Z,12Z,15Z,18Z)-Tetracosapentaenoyl-CoA + Oxygen <=> (2E,6Z,9Z,12Z,15Z,18Z)-Tetracosahexaenoyl-CoA + Hydrogen peroxide (R07950, EC 1.3.3.6). Catalysed by acyl-CoA oxidase: NNL39_04290.
- Palmitoyl-CoA => Hexadecanoic acid. Palmitoyl-CoA + H2O <=> CoA + Hexadecanoic acid (R01274, EC 3.1.2.20). Catalysed by acyl-CoA thioesterase II: NNL39_09540.
